allMatrix (Yeast-Species-GEMs, otherchanges): Phagosome
Organism: Saccharomyces cerevisiae S288C
18 reactions and 16 genes.

reaction | equation | compartment | EC | gene rule | PMID
r_2852: phosphatidylinositol 3-kinase (1-16:0, 2-16:1), vacuolar membrane | 1-phosphatidyl-1D-myo-inositol (1-16:0, 2-16:1) + ATP → H+ + ADP + 1-phosphatidyl-1D-myo-inositol 3-phosphate (1-16:0, 2-16:1) | vacuolar membrane | 2.7.1.137, 2.7.11.1 | VPS15 [YBR097W] and VPS34 [YLR240W] | -
r_2876: PI 3-P 5-kinase (1-16:0, 2-16:1), vacuolar membrane | ATP + 1-phosphatidyl-1D-myo-inositol 3-phosphate (1-16:0, 2-16:1) → H+ + ADP + 1-phosphatidyl-1D-myo-inositol 3,5-bisphosphate (1-16:0, 2-16:1) | vacuolar membrane | 2.7.1.150 | FAB1 [YFR019W] | -
r_2853: phosphatidylinositol 3-kinase (1-16:1, 2-16:1), vacuolar membrane | ATP + 1-phosphatidyl-1D-myo-inositol (1-16:1, 2-16:1) → H+ + ADP + 1-phosphatidyl-1D-myo-inositol 3-phosphate (1-16:1, 2-16:1) | vacuolar membrane | 2.7.1.137, 2.7.11.1 | VPS15 [YBR097W] and VPS34 [YLR240W] | -
r_2877: PI 3-P 5-kinase (1-16:1, 2-16:1), vacuolar membrane | ATP + 1-phosphatidyl-1D-myo-inositol 3-phosphate (1-16:1, 2-16:1) → H+ + ADP + 1-phosphatidyl-1D-myo-inositol 3,5-bisphosphate (1-16:1, 2-16:1) | vacuolar membrane | 2.7.1.150 | FAB1 [YFR019W] | -
r_2854: phosphatidylinositol 3-kinase (1-18:0, 2-16:1), vacuolar membrane | ATP + 1-phosphatidyl-1D-myo-inositol (1-18:0, 2-16:1) → H+ + ADP + 1-phosphatidyl-1D-myo-inositol 3-phosphate (1-18:0, 2-16:1) | vacuolar membrane | 2.7.1.137, 2.7.11.1 | VPS15 [YBR097W] and VPS34 [YLR240W] | -
r_2878: PI 3-P 5-kinase (1-18:0, 2-16:1), vacuolar membrane | ATP + 1-phosphatidyl-1D-myo-inositol 3-phosphate (1-18:0, 2-16:1) → H+ + ADP + 1-phosphatidyl-1D-myo-inositol 3,5-bisphosphate (1-18:0, 2-16:1) | vacuolar membrane | 2.7.1.150 | FAB1 [YFR019W] | -
r_2855: phosphatidylinositol 3-kinase (1-18:1, 2-16:1), vacuolar membrane | ATP + 1-phosphatidyl-1D-myo-inositol (1-18:1, 2-16:1) → H+ + ADP + 1-phosphatidyl-1D-myo-inositol 3-phosphate (1-18:1, 2-16:1) | vacuolar membrane | 2.7.1.137, 2.7.11.1 | VPS15 [YBR097W] and VPS34 [YLR240W] | -
r_2879: PI 3-P 5-kinase (1-18:1, 2-16:1), vacuolar membrane | ATP + 1-phosphatidyl-1D-myo-inositol 3-phosphate (1-18:1, 2-16:1) → H+ + ADP + 1-phosphatidyl-1D-myo-inositol 3,5-bisphosphate (1-18:1, 2-16:1) | vacuolar membrane | 2.7.1.150 | FAB1 [YFR019W] | -
r_2856: phosphatidylinositol 3-kinase (1-16:0, 2-18:1), vacuolar membrane | ATP + 1-phosphatidyl-1D-myo-inositol (1-16:0, 2-18:1) → H+ + ADP + 1-phosphatidyl-1D-myo-inositol 3-phosphate (1-16:0, 2-18:1) | vacuolar membrane | 2.7.1.137, 2.7.11.1 | VPS15 [YBR097W] and VPS34 [YLR240W] | -
r_2880: PI 3-P 5-kinase (1-16:0, 2-18:1), vacuolar membrane | ATP + 1-phosphatidyl-1D-myo-inositol 3-phosphate (1-16:0, 2-18:1) → H+ + ADP + 1-phosphatidyl-1D-myo-inositol 3,5-bisphosphate (1-16:0, 2-18:1) | vacuolar membrane | 2.7.1.150 | FAB1 [YFR019W] | -
r_2857: phosphatidylinositol 3-kinase (1-16:1, 2-18:1), vacuolar membrane | ATP + 1-phosphatidyl-1D-myo-inositol (1-16:1, 2-18:1) → H+ + ADP + 1-phosphatidyl-1D-myo-inositol 3-phosphate (1-16:1, 2-18:1) | vacuolar membrane | 2.7.1.137, 2.7.11.1 | VPS15 [YBR097W] and VPS34 [YLR240W] | -
r_2881: PI 3-P 5-kinase (1-16:1, 2-18:1), vacuolar membrane | ATP + 1-phosphatidyl-1D-myo-inositol 3-phosphate (1-16:1, 2-18:1) → H+ + ADP + 1-phosphatidyl-1D-myo-inositol 3,5-bisphosphate (1-16:1, 2-18:1) | vacuolar membrane | 2.7.1.150 | FAB1 [YFR019W] | -
r_2858: phosphatidylinositol 3-kinase (1-18:0, 2-18:1), vacuolar membrane | ATP + 1-phosphatidyl-1D-myo-inositol (1-18:0, 2-18:1) → H+ + ADP + 1-phosphatidyl-1D-myo-inositol 3-phosphate (1-18:0, 2-18:1) | vacuolar membrane | 2.7.1.137, 2.7.11.1 | VPS15 [YBR097W] and VPS34 [YLR240W] | -
r_2882: PI 3-P 5-kinase (1-18:0, 2-18:1), vacuolar membrane | ATP + 1-phosphatidyl-1D-myo-inositol 3-phosphate (1-18:0, 2-18:1) → H+ + ADP + 1-phosphatidyl-1D-myo-inositol 3,5-bisphosphate (1-18:0, 2-18:1) | vacuolar membrane | 2.7.1.150 | FAB1 [YFR019W] | -
r_2859: phosphatidylinositol 3-kinase (1-18:1, 2-18:1), vacuolar membrane | ATP + 1-phosphatidyl-1D-myo-inositol (1-18:1, 2-18:1) → H+ + ADP + 1-phosphatidyl-1D-myo-inositol 3-phosphate (1-18:1, 2-18:1) | vacuolar membrane | 2.7.1.137, 2.7.11.1 | VPS15 [YBR097W] and VPS34 [YLR240W] | -
r_2883: PI 3-P 5-kinase (1-18:1, 2-18:1), vacuolar membrane | ATP + 1-phosphatidyl-1D-myo-inositol 3-phosphate (1-18:1, 2-18:1) → H+ + ADP + 1-phosphatidyl-1D-myo-inositol 3,5-bisphosphate (1-18:1, 2-18:1) | vacuolar membrane | 2.7.1.150 | FAB1 [YFR019W] | -
r_1085: V-ATPase, Golgi | ATP [cytoplasm] + H+ [cytoplasm] + H2O [cytoplasm] → ADP [cytoplasm] + 2 H+ [Golgi] + phosphate [cytoplasm] | several | 3.1.-.-, 3.6.3.14 | VMA2 [YBR127C] and VMA1 [YDL185W] and VMA3 [YEL027W] and VMA8 [YEL051W] and VMA7 [YGR020C] and VMA16 [YHR026W] and VMA10 [YHR039C-A] and VMA5 [YKL080W] and VMA6 [YLR447C] and STV1 [YMR054W] and VMA4 [YOR332W] and VMA11 [YPL234C] and VMA13 [YPR036W] | -
r_1086: V-ATPase, vacuole | ATP [cytoplasm] + H+ [cytoplasm] + H2O [cytoplasm] → ADP [cytoplasm] + 2 H+ [vacuole] + phosphate [cytoplasm] | several | 3.1.-.-, 3.6.3.14 | VMA2 [YBR127C] and VMA1 [YDL185W] and VMA3 [YEL027W] and VMA8 [YEL051W] and VMA7 [YGR020C] and VMA16 [YHR026W] and VMA10 [YHR039C-A] and VMA5 [YKL080W] and VMA6 [YLR447C] and STV1 [YMR054W] and VMA4 [YOR332W] and VMA11 [YPL234C] and VMA13 [YPR036W] | -

Genes: VPS15, VPS34, FAB1, VMA2, VMA1, VMA3, VMA8, VMA7, VMA16, VMA10, VMA5, VMA6, STV1, VMA4, VMA11, VMA13